Pathway: Phototransduction - Cariama cristata (Red-legged seriema)
KEGG pathway ccri04744
Organism: Cariama cristata (Red-legged seriema) (Eukaryotes > Animals > Birds > Cariamiformes)
Projected from a reference pathway through KEGG orthologs, so not all of it need apply to this organism.
Class: Organismal Systems > Sensory system

## Interactions and regulation (reference wiring, genes placed by orthology)
- Key: -> activation, -| inhibition, => induced expression, =| repressed expression, --- binding, -+- dissociation, ..> indirect effect, -/- lost interaction, ... state change.
- Calcium cation --- GUCA1A group (GUCA1A, GUCA1B, GUCA1C, 104160038 [GUCA1])
- GUCA1A group -| GUCY2F
- GUCY2F -> 3',5'-Cyclic GMP
- Calcium cation --- CALML4 group (CALML4, CALM1, 104166475 [CALM], 104160048 [CALM], 104156881 [CALM])
- CALML4 group -| CNGA1
- 3',5'-Cyclic GMP --- CNGA1
- GRK7 -| 104166886 [RHO]/104168484 [RHO] (phosphorylation)
- 104166886 [RHO]/104168484 [RHO] -> GNB1
- GNB1 -> PDE6B
- SAG -| 104166886 [RHO]/104168484 [RHO]
- RGS9 -| GNB1
- Magnesium cation --- GUCA1A group
- GUCA1A group -> GUCY2F
- 104166886 [RHO]/104168484 [RHO] --- 11-cis-Retinal
- Retinal --- 104166886 [RHO]/104168484 [RHO]
- 3',5'-Cyclic GMP -+- CNGA1

## Genes
- 104166886: LOW QUALITY PROTEIN: green-sensitive opsin-like [K04250]
- 104168484: LOW QUALITY PROTEIN: rhodopsin-like [K04250]
- GRK7 (104165751): G protein-coupled receptor kinase 7 [K00909; EC 2.7.11.14]
- SAG (104156263): S-arrestin [K19627]
- GNB1 (104158586): guanine nucleotide-binding protein G(I)/G(S)/G(T) subunit beta-1 [K04536]
- RGS9 (104160480): regulator of G-protein signaling 9 [K13765]
- PDE6B (104157419): rod cGMP-specific 3',5'-cyclic phosphodiesterase subunit beta [K13756; EC 3.1.4.35]
- GUCY2F (104161082): retinal guanylyl cyclase 2 [K12322; EC 4.6.1.2]
- GUCA1A (104159908): guanylyl cyclase-activating protein 1 [K08328]
- 104160038: guanylyl cyclase-activating protein 1-like [K08328]
- GUCA1B (104160342): guanylyl cyclase-activating protein 2 [K08328]
- GUCA1C (104168418): guanylyl cyclase-activating protein 3 [K08328]
- 104161123: sodium/potassium/calcium exchanger 1 [K13749]
- CALML4 (104157977): calmodulin-like protein 4 [K02183]
- CALM1 (104162712): LOW QUALITY PROTEIN: calmodulin [K02183]
- 104166475: calmodulin, striated muscle [K02183]
- 104160048: calmodulin-like [K02183]
- 104156881: calmodulin-like [K02183]
- CNGA1 (104165946): cGMP-gated cation channel alpha-1 [K04948]
